One subsystem of EMBL GEMs Tenacibaculum mesophilum DSM 13764, a genome-scale metabolic model of Tenacibaculum mesophilum DSM 13764: 4 reactions and 4 genes.
The model file names no subsystems; reactions are grouped by the subsystem or pathway that their identifiers have in BiGG, VMH, KEGG or MetaCyc, so a group may be only a fragment of its pathway.

reaction | equation | compartment | EC | gene rule | PMID
DCMP deaminase | DCMP + H+ + H2O ⇌ DUMP + Ammonium | cytosol | 3.5.4.12 | F9Y86_RS09280 or F9Y86_RS06240 | -
ITP:cytidine 5'-phosphotransferase | Cytidine + ITP → CMP + H+ + IDP | cytosol | 2.7.1.48 | udk | -
Pyruvate kinase(5) | H+ + IDP + Phosphoenolpyruvate → ITP + Pyruvate | cytosol | 2.7.1.40 | pyk | -
Uridine kinase (ITP:Uridine) | ITP + Uridine → H+ + IDP + UMP | cytosol | 2.7.1.48 | udk | -

Genes: F9Y86_RS09280, F9Y86_RS06240, udk, pyk

Subsystem: Pyrimidine metabolism